Organism: Mus musculus (translated from human by orthology)

Regulation collected from pathway and interaction resources:
Src (Proto-oncogene tyrosine-protein kinase Src) activates [this gene product] [InnateDB, PhosphoSite, REACH, RLIMS-P, SIGNOR, SPIKE, Sparser, iPTMnet; PMID 16858407, 12509442, 24526685, 25022196, 27514533]
Cd14 (Monocyte differentiation antigen CD14) activates [this gene product] [HPRD, InnateDB, Wang; PMID 16473828, 21078886]
Map3k7 (Mitogen-activated protein kinase kinase kinase 7) acts on [this gene product] [InnateDB, PhosphoPoint; PMID 12609980, 16115877]
Egfr (Epidermal growth factor receptor) activates [this gene product] [PhosphoSite, REACH, SIGNOR, Sparser, iPTMnet; PMID 25022196]
Vcan acts on [this gene product] [Cellinker; PMID 23350913]
Signalling regulators without a cited paper, each inhibits [this gene product]: Vip [Wang]
Irf1 (Interferon regulatory factor 1) induces transcription of [this gene product] [ExTRI, GEREDB, NTNU.Curated; PMID 12672806, 21220691]
Nfkb1 (Nuclear factor NF-kappa-B p105 subunit) activates (majority of sources) or inhibits [this gene product] [TRRUST, DoRothEA confidence D; PMID 16423052, 20658750]
Rela (Transcription factor p65) activates (majority of sources) or inhibits [this gene product] [TRRUST, DoRothEA confidence D; PMID 16423052, 20658750]
Tp53 (Cellular tumor antigen p53) induces transcription of [this gene product] [ExTRI, NTNU.Curated, PAZAR, DoRothEA confidence D; PMID 18779317, 21994612]
Aire (Autoimmune regulator) induces transcription of [this gene product] [ExTRI, NTNU.Curated; PMID 21628060]
E2f1 (Transcription factor E2F1) represses transcription of [this gene product] [ExTRI, NTNU.Curated, SIGNOR, TRRUST, DoRothEA confidence D; PMID 22310660]
Irf3 (Interferon regulatory factor 3) induces transcription of [this gene product] [TRRUST, DoRothEA confidence D; PMID 22208359]
Irf8 (Interferon regulatory factor 8) represses transcription of [this gene product] [ExTRI, JASPAR, NTNU.Curated, TRRUST, DoRothEA confidence A; PMID 21220691]
Stat1 induces transcription of [this gene product] [ARACNe-GTEx, SIGNOR, TRRUST, DoRothEA confidence A; PMID 16628196]
Phosphorylation at Tyr760 by Src [PhosphoSite, REACH, RLIMS-P, SIGNOR, Sparser; PMID 24526685, 25022196, 27514533]
Phosphorylation at Tyr859 by Egfr [PhosphoSite, REACH, SIGNOR, Sparser; PMID 25022196]
Binding partners, no direction known: Myd88 [Cui2007, HPRD, InnateDB, Wang; PMID 12646618]; Pik3r1 [InnateDB, SPIKE; PMID 16858407]; Ticam2 [HPRD, Macrophage; PMID 14519765]; [this gene product] [HINT, HPRD, IntAct, Lit-BM-17; PMID 15107846, 18172197, 23155421, 25217833, 27682821, 36371424]; Tollip [Cui2007, InnateDB, Wang; PMID 21903422]; Unc93b1 [HINT, InnateDB; PMID 22164301, 33432245]

Target: Tlr3
Identifier: Q99MB1
Protein name: Toll-like receptor 3